Glycolysis in Alteromonas pelagimontana

Class: Carbohydrate degradation. Proteins placed by automatic annotation (unreviewed entries).

Sub-pathway: D-glyceraldehyde 3-phosphate and glycerone phosphate from D-glucose
Step 2 of 4: glucose-6-phosphate isomerase (EC 5.3.1.9). Genes: pgi (CA267_004375, A0A6M4MD60)
  alpha-D-glucose 6-phosphate = beta-D-fructose 6-phosphate [RHEA:11816]
Step 3 of 4: 6-phosphofructokinase (EC 2.7.1.11). Genes: CA267_018320 (A0A6M4MI18)
  beta-D-fructose 6-phosphate + ATP = beta-D-fructose 1,6-bisphosphate + ADP + H(+) [RHEA:16109]

Sub-pathway: D-glyceraldehyde 3-phosphate from glycerone phosphate
Step 1 of 1: triose-phosphate isomerase (EC 5.3.1.1). Genes: tpiA (CA267_017795, A0A6M4MK61)
  D-glyceraldehyde 3-phosphate = dihydroxyacetone phosphate [RHEA:18585]

Sub-pathway: pyruvate from D-glyceraldehyde 3-phosphate
Step 2 of 5: phosphoglycerate kinase (EC 2.7.2.3). Genes: pgk (CA267_005220, A0A6M4MDJ3)
  (2R)-3-phosphoglycerate + ATP = (2R)-3-phospho-glyceroyl phosphate + ADP [RHEA:14801]
Step 3 of 5: phosphoglycerate mutase (2,3-diphosphoglycerate-dependent) (EC 5.4.2.11); phosphoglycerate mutase (2,3-diphosphoglycerate-independent) (EC 5.4.2.12). Genes: gpmA (CA267_007840, A0A6M4MCD3)
  (2R)-2-phosphoglycerate = (2R)-3-phosphoglycerate [RHEA:15901]
Step 4 of 5: phosphopyruvate hydratase (EC 4.2.1.11). Genes: eno (CA267_013630, A0A6M4MFG9)
  (2R)-2-phosphoglycerate = phosphoenolpyruvate + H2O [RHEA:10164]
Step 5 of 5: pyruvate kinase (EC 2.7.1.40). Genes: pyk (CA267_017565, A0A6M4MIJ2)
  pyruvate + ATP = phosphoenolpyruvate + ADP + H(+) [RHEA:18157]

Not placed at a step:
Other members. Genes: CA267_005215 (A0A6M4MCF2)
